Organism: Streptomyces azureus. Proteins placed by automatic annotation (unreviewed entries).

Sub-pathway: L-methionine from S-methyl-5-thio-alpha-D-ribose 1-phosphate
Step 1 of 6: S-methyl-5-thioribose-1-phosphate isomerase (EC 5.3.1.23). Genes: mtnA (SAZU_6090, A0A0K8PUU2)
  5-(methylsulfanyl)-alpha-D-ribose 1-phosphate = 5-(methylsulfanyl)-D-ribulose 1-phosphate [RHEA:19989]

Pathway: L-methionine biosynthesis via salvage pathway (amino-acid biosynthesis) in Streptomyces azureus.
